Urea degradation in Tsukamurella spumae

Class: Nitrogen metabolism. Proteins placed by automatic annotation (unreviewed entries).

Sub-pathway: CO(2) and NH(3) from urea (urease route)
Step 1 of 1: urease (EC 3.5.1.5). Genes: ureC (HF999_21085, A0A846X5X9), ureB (HF999_21090, A0A846X8E4), ureA (HF999_21095, A0A846X8T5)
  urea + 2 H2O + H(+) = hydrogencarbonate + 2 NH4(+) [RHEA:20557]
